Organism: Botryotinia narcissicola. Proteins placed by automatic annotation (unreviewed entries).

Member: tRNA (guanine(46)-N(7))-methyltransferase (EC 2.1.1.33). Genes: TRM8 (BOTNAR_0007g00270, A0A4Z1J820)
  guanosine(46) in tRNA + S-adenosyl-L-methionine = N(7)-methylguanosine(46) in tRNA + S-adenosyl-L-homocysteine [RHEA:42708]
Other members. Genes: BOTNAR_0537g00040 (A0A4Z1HE32)

Pathway: N(7)-methylguanine-tRNA biosynthesis (trna modification) in Botryotinia narcissicola.
